A KEGG organism pathway
Organism: Gemella haemolysans (Prokaryotes > Bacteria > Bacilli > Gemella)
Genes are placed on KEGG's reference pathway by orthology. The organism may not use every step.
Only part of this genome's gene assignments is listed here.

[Reactions]
Acetoacetyl-CoA => Acetyl-CoA. 2 Acetyl-CoA <=> CoA + Acetoacetyl-CoA (R00238, EC 2.3.1.9). Catalysed by acetyl-CoA C-acetyltransferase: thlA (NCTC10459_01679).
Enzyme N6-(dihydrolipoyl)lysine => Enzyme N6-(lipoyl)lysine. Enzyme N6-(dihydrolipoyl)lysine + NAD+ <=> Enzyme N6-(lipoyl)lysine + NADH + H+ (R07618, EC 1.8.1.4). Catalysed by dihydrolipoyl dehydrogenase: NCTC10459_01424.

Name of this pathway: Lysine degradation - Gemella haemolysans
KEGG pathway gha00310
Class: Metabolism > Amino acid metabolism
